Organism: Capsicum annuum
Source: MapMan bin assignment (PLAZA 5.0)

Phosphatidate phosphatase (8):
CAN.G362.13, CAN.G426.19, CAN.G610.18, CAN.G610.19, CAN.G610.20, CAN.G622.10, CAN.G625.58, CAN.G7.2

Phosphatidate phosphatase (1):
CAN.G1217.8

Phosphatidate phosphatase (1):
CAN.G1676.11

Phosphatidate phosphatase (4):
CAN.G358.47, CAN.G358.48, CAN.G53.4, CAN.G53.3

MapMan bin: Lipid metabolism > glycerolipid biosynthesis > diacylglycerol
Identifier: 5.2.2
Parent bin: Lipid metabolism > glycerolipid biosynthesis
Child terms with annotated genes: Lipid metabolism > glycerolipid biosynthesis > diacylglycerol > phosphatidate phosphatase (LPP-alpha) (8); Lipid metabolism > glycerolipid biosynthesis > diacylglycerol > phosphatidate phosphatase (LPP-beta) (1); Lipid metabolism > glycerolipid biosynthesis > diacylglycerol > phosphatidate phosphatase (LPP-gamma) (1); Lipid metabolism > glycerolipid biosynthesis > diacylglycerol > phosphatidate phosphatase (LPP-epsilon) (4)
